Organism: Solanum tuberosum
Source: MapMan bin assignment (PLAZA 5.0)

Genes assigned to this bin (2):
- LOC102592509 (THO complex subunit 7A-like)
- LOC102602117 (THO complex subunit 7A-like)

MapMan bin: RNA processing > messenger ribonucleoparticle (mRNP) export > TREX/THO mRNP trafficking complex > THO subcomplex > component THOC7
Identifier: 16.10.1.1.6
Parent bin: RNA processing > messenger ribonucleoparticle (mRNP) export > TREX/THO mRNP trafficking complex > THO subcomplex
